A KEGG organism pathway
Organism: Felis catus (domestic cat) (Eukaryotes > Animals > Mammals > Carnivora)
The steps and any description are KEGG's general ones. This genome's genes are matched to them by orthology.

Reactions
- OPC8-CoA => trans-2-Enoyl-OPC8-CoA. OPC8-CoA + FAD <=> trans-2-Enoyl-OPC8-CoA + FADH2 (R07888, EC 1.3.3.6). Catalysed by acyl-CoA oxidase: ACOX3 (101088745), ACOX1 (101082279).
- 3-Oxo-OPC8-CoA => OPC6-CoA. OPC6-CoA + Acetyl-CoA <=> CoA + 3-Oxo-OPC8-CoA (R07891, EC 2.3.1.16). Catalysed by acetyl-CoA acyltransferase 1: ACAA1 (101087343).
- OPC6-CoA => trans-2-Enoyl-OPC6-CoA. OPC6-CoA + FAD <=> trans-2-Enoyl-OPC6-CoA + FADH2 (R07892, EC 1.3.3.6). Catalysed by acyl-CoA oxidase: ACOX3, ACOX1.
- 3-Oxo-OPC6-CoA => OPC4-CoA. OPC4-CoA + Acetyl-CoA <=> CoA + 3-Oxo-OPC6-CoA (R07895, EC 2.3.1.16). Catalysed by acetyl-CoA acyltransferase 1: ACAA1.
- OPC4-CoA => trans-2-Enoyl-OPC4-CoA. OPC4-CoA + FAD <=> trans-2-Enoyl-OPC4-CoA + FADH2 (R07896, EC 1.3.3.6). Catalysed by acyl-CoA oxidase: ACOX3, ACOX1.
- 3-Oxo-OPC4-CoA => (+)-7-Isojasmonic acid CoA. (+)-7-Isojasmonic acid CoA + Acetyl-CoA <=> CoA + 3-Oxo-OPC4-CoA (R07899, EC 2.3.1.16). Catalysed by acetyl-CoA acyltransferase 1: ACAA1.
- (9Z,12Z,15Z)-Octadecatrienoic acid => Stearidonic acid. (9Z,12Z,15Z)-Octadecatrienoic acid + Reduced acceptor + Oxygen <=> Stearidonic acid + Acceptor + 2 H2O (R07861, EC 1.14.19.-). Catalysed by acyl-CoA 6-desaturase (Delta-6 desaturase): FADS2 (101085071).
- Phosphatidylcholine => (9Z,12Z,15Z)-Octadecatrienoic acid. Phosphatidylcholine + H2O <=> 1-Acyl-sn-glycero-3-phosphocholine + (9Z,12Z,15Z)-Octadecatrienoic acid (R07859, EC 3.1.1.4). Catalysed by secretory phospholipase A2: 101091384, PLA2G2D (101091639), PLA2G2F (101091884), PLA2G12B (101083969), PLA2G5 (101091796), PLA2G3 (101096267), PLA2G1B (101095522), PLA2G10 (101081105), PLA2G2C (101092035); phospholipase B1, membrane-associated: PLB1 (101089599); cytosolic phospholipase A2: PLA2G4E (101082828), PLA2G4A (101082033), 101083342, PLA2G4F (101082574), PLA2G4D (101082829); calcium-independent phospholipase A2: PLA2G6 (101095350); HRAS-like suppressor 3: PLAAT3 (101090719).
- Phosphatidylcholine => (9Z,12Z,15Z)-Octadecatrienoic acid. Phosphatidylcholine + H2O <=> 2-Acyl-sn-glycero-3-phosphocholine + (9Z,12Z,15Z)-Octadecatrienoic acid (R07860, EC 3.1.1.32). Catalysed by HRAS-like suppressor 3: PLAAT3.

The pathway described above: alpha-Linolenic acid metabolism - Felis catus (domestic cat)
KEGG pathway fca00592
Class: Metabolism > Lipid metabolism
